A KEGG organism pathway
Organism: Citromicrobium sp. JL477 (Prokaryotes > Bacteria > Alphaproteobacteria > Citromicrobium)
Projected from a reference pathway through KEGG orthologs, so not all of it need apply to this organism.
Only part of this genome's gene assignments is listed here.

## Genes
* WG74_14675: phospho-2-dehydro-3-deoxyheptonate aldolase [K01626; EC 2.5.1.54]
* WG74_10765: para-aminobenzoate synthase [K01658; EC 4.1.3.27]
* WG74_14170: preprotein translocase subunit SecY [K03076]
* WG74_03550: membrane protein insertase YidC [K03217]
* WG74_14540: RND transporter [K18139]

Name of this pathway: Quorum sensing - Citromicrobium sp. JL477
KEGG pathway cij02024
Class: Cellular Processes > Cellular community - prokaryotes

Quorum sensing (QS) is a regulatory system that allows bacteria to share information about cell density and adjust gene expression accordingly. All QS bacteria produce and release chemical signal molecules called autoinducers (AIs) that increase in concentration as a function of cell density. The most commonly studied AIs belong to one of the following three categories: acylated homoserine lactones, also referred to as AI-1, used by Gram-negative bacteria; peptide signals, used by Gram-positive bacteria; and AI-2, used by both Gram-negative and Gram-positive bacteria. QS can be divided into at least 4 steps: production of AIs by the bacterial cell; release of AIs, either actively or passively, into the surrounding environment; recognition of AIs by specific receptors; and leading to changes in gene regulation once they exceed a threshold concentration. The processes controlled by QS include virulence, competence, conjugation, antibiotic production, motility, sporulation, and biofilm formation.
